Vitamin B6 metabolism in Megasphaera hutchinsoni
Subsystem of 1588748.4 (emmamglass/ProbioticsAndWomensHealth), a genome-scale metabolic model of Megasphaera hutchinsoni. It holds 5 reactions and 4 genes.
The model file names no subsystems; reactions are grouped by the subsystem or pathway that their identifiers have in BiGG, VMH, KEGG or MetaCyc, so a group may be only a fragment of its pathway.
The model names genes by KEGG entries, such as med:MELS_2060. These are probably homologs, not this organism's own genes.

reaction | equation | compartment | EC | gene rule | PMID
rxn38691_c: Rxnbwi-11.D | Pyridoxal + ATP <-> ADP + Pyridoxal phosphate + H+ | cytosol | 2.7.1.35 | med:MELS_2060 or med:MELS_0395 | -
rxn38692_c: 2.7.1.35 (Plastidal) | Pyridoxol + ATP <-> Pyridoxine phosphate + ADP + H+ | cytosol | 2.7.1.-, 2.7.1.35 | med:MELS_2060 or med:MELS_0395 | -
rxn38694_c: 2.7.1.35 (Plastidal) | PM + ATP <-> Pyridoxamine phosphate + ADP + H+ | cytosol | 2.7.1.35 | med:MELS_2060 or med:MELS_0395 | -
rxn03446_c: O-Phospho-4-hydroxy-L-threonine phospho-lyase (adding water) | 4-(Phosphonooxy)-threonine + H2O -> 4-Hydroxy-L-threonine + Phosphate | cytosol | 4.2.3.1 | meg:DKB62_01595 | -
rxn03445_c: O-Phospho-4-hydroxy-L-threonine:2-oxoglutarate aminotransferase | 4-(Phosphonooxy)-threonine + 2-Oxoglutarate <-> 2-Oxo-3-hydroxy-4-phosphobutanoate + L-Glutamate | cytosol | 2.6.1.52 | meg:DKB62_08685 | -